Organism: Miscanthus sinensis
Source: MapMan bin assignment (PLAZA 5.0)

Genes assigned to this bin (2):
- MisinT223100
- MisinT220800

MapMan bin: Protein biosynthesis > mRNA quality control > Exon Junction complex (EJC) > core components > helicase component eIF4A3
Identifier: 17.3.1.1.1
Parent bin: Protein biosynthesis > mRNA quality control > Exon Junction complex (EJC) > core components
